One subsystem of EMBL GEMs Thermoleophilum album ATCC 35263, a genome-scale metabolic model of Thermoleophilum album ATCC 35263: 4 reactions and 3 genes.
The model file names no subsystems; reactions are grouped by the subsystem or pathway that their identifiers have in BiGG, VMH, KEGG or MetaCyc, so a group may be only a fragment of its pathway.

1. Imidazole glycerol 3 phosphate synthase, EC 2.4.2.-, 4.1.3.-, 4.3.2.
   L-Glutamine + 5-[(5-phospho-1-deoxyribulos-1-ylamino)methylideneamino]-1-(5-phosphoribosyl)imidazole-4-carboxamide → 5-Amino-1-(5-Phospho-D-ribosyl)imidazole-4-carboxamide + D-erythro-1-(Imidazol-4-yl)glycerol 3-phosphate + L-Glutamate + 2 H+  (cytosol)
   Genes: WP_093118200.1

2. Ornithine carbamoyltransferase, EC 2.1.3.3
   Carbamoyl phosphate + L Ornithine ⇌ L-Citrulline + H+ + Phosphate  (cytosol)
   Genes: WP_093116054.1

3. Phosphoribosyl AMP cyclohydrolase, EC 3.5.4.19
   H+ + H2O + 1-(5-Phosphoribosyl)-AMP → 1-(5-Phosphoribosyl)-5-[(5-phosphoribosylamino)methylideneamino]imidazole-4-carboxamide  (cytosol)
   Genes: WP_093117716.1

4. 2 keto 4 methylthiobutyrate transamination
   L-Aspartate + 2-keto-4-methylthiobutyrate → L-Methionine + Oxaloacetate  (cytosol)

Subsystem: Amino acids and related molecules